Phytohormone action > abscisic acid > transport
Triticum aestivum, MapMan bin assignment (PLAZA 5.0)

Identifier: 11.1.4
Parent bin: Phytohormone action > abscisic acid
Child terms with annotated genes: Phytohormone action > abscisic acid > transport > abscisic acid transporter (AIT) (3)

Phytohormone action > abscisic acid > transport > abscisic acid transporter (AIT) (3):
LOC123148070 LOC123166326 LOC123159337
